Organism: Rhodocyclus tenuis. Proteins placed by automatic annotation (unreviewed entries).

Sub-pathway: AMP from ADP
Step 1 of 1: adenylate kinase (EC 2.7.4.3). Genes: adk (GGD90_003163, A0A840G8V2)
  AMP + ATP = 2 ADP [RHEA:12973]

Pathway: AMP biosynthesis via salvage pathway (purine metabolism) in Rhodocyclus tenuis.
